Glycogen metabolism in Xenopus tropicalis

Class: Glycan biosynthesis. Proteins placed by automatic annotation (unreviewed entries).

Other members. Genes: phka1 (B2GUN6), phka2 (F6WBB6), phkb (A0A6I8Q841), phka2l (A0A8J1IP57), LOC105948139 (A0A8J1IPV4)
